Organism: Aurantiacibacter rhizosphaerae. Proteins placed by automatic annotation (unreviewed entries).

Sub-pathway: 5-oxo-4,5-dihydro-2-furylacetate from catechol
Step 3 of 3: muconolactone Delta-isomerase (EC 5.3.3.4). Genes: catC (GRF63_14215, A0A844XH57)
  (S)-muconolactone = (4,5-dihydro-5-oxofuran-2-yl)-acetate [RHEA:12348]

Pathway: beta-ketoadipate pathway (aromatic compound metabolism) in Aurantiacibacter rhizosphaerae.
